# Cell wall organisation > lignin > monolignol conjugation and polymerization > p-coumaroyl-CoA:monolignol transferase (PMT)

Organism: Carpinus fangiana
Source: MapMan bin assignment (PLAZA 5.0)

Genes assigned to this bin (1):
- Cfa002269

Identifier: 21.6.2.1
Parent bin: Cell wall organisation > lignin > monolignol conjugation and polymerization
